Histidine metabolism - Corticium candelabrum
KEGG pathway cclm00340
Organism: Corticium candelabrum (Eukaryotes > Animals > other Metazoa > Poriferans)
The steps and any description are KEGG's general ones. This genome's genes are matched to them by orthology.
Only part of this genome's gene assignments is listed here.
Class: Metabolism > Amino acid metabolism

Histidine biosynthesis, PRPP => histidine (module M00026, complete in this genome)
1) 5-Phospho-alpha-D-ribose 1-diphosphate <=> 1-(5-Phospho-D-ribosyl)-ATP. 1-(5-Phospho-D-ribosyl)-ATP + Diphosphate <=> ATP + 5-Phospho-alpha-D-ribose 1-diphosphate (R01071, EC 2.4.2.17). Catalysed by ATP phosphoribosyltransferase: 134193793.
2) 1-(5-Phospho-D-ribosyl)-ATP => Phosphoribosyl-AMP. 1-(5-Phospho-D-ribosyl)-ATP + H2O <=> Phosphoribosyl-AMP + Diphosphate (R04035, EC 3.6.1.31). Catalysed by phosphoribosyl-ATP pyrophosphohydrolase / phosphoribosyl-AMP cyclohydrolase / histidinol dehydrogenase: 134195265.
3) Phosphoribosyl-AMP => 5-(5-Phospho-D-ribosylaminoformimino)-1-(5-phosphoribosyl)-imidazole-4-carboxamide. Phosphoribosyl-AMP + H2O <=> 5-(5-Phospho-D-ribosylaminoformimino)-1-(5-phosphoribosyl)-imidazole-4-carboxamide (R04037, EC 3.5.4.19). Catalysed by phosphoribosyl-ATP pyrophosphohydrolase / phosphoribosyl-AMP cyclohydrolase / histidinol dehydrogenase: 134195265.
4) 5-(5-Phospho-D-ribosylaminoformimino)-1-(5-phosphoribosyl)-imidazole-4-carboxamide => N-(5'-Phospho-D-1'-ribulosylformimino)-5-amino-1-(5''-phospho-D-ribosyl)-4-imidazolecarboxamide. Reaction R04640.
5) N-(5'-Phospho-D-1'-ribulosylformimino)-5-amino-1-(5''-phospho-D-ribosyl)-4-imidazolecarboxamide => D-erythro-1-(Imidazol-4-yl)glycerol 3-phosphate. N-(5'-Phospho-D-1'-ribulosylformimino)-5-amino-1-(5''-phospho-D-ribosyl)-4-imidazolecarboxamide + L-Glutamine <=> D-erythro-1-(Imidazol-4-yl)glycerol 3-phosphate + 1-(5'-Phosphoribosyl)-5-amino-4-imidazolecarboxamide + L-Glutamate (R04558, EC 4.3.2.10). Catalysed by imidazole glycerol-phosphate synthase: 134191850.
6) D-erythro-1-(Imidazol-4-yl)glycerol 3-phosphate => 3-(Imidazol-4-yl)-2-oxopropyl phosphate. Reaction R03457.
7) 3-(Imidazol-4-yl)-2-oxopropyl phosphate <=> L-Histidinol phosphate. L-Histidinol phosphate + 2-Oxoglutarate <=> 3-(Imidazol-4-yl)-2-oxopropyl phosphate + L-Glutamate (R03243, EC 2.6.1.9). Catalysed by histidinol-phosphate aminotransferase: 134182089.
8) L-Histidinol phosphate => L-Histidinol. L-Histidinol phosphate + H2O <=> L-Histidinol + Orthophosphate (R03013, EC 3.1.3.15). Catalysed by histidinol-phosphatase (PHP family): 134189542.
9) L-Histidinol => L-Histidinal. L-Histidinol + NAD+ <=> L-Histidinal + NADH + H+ (R03012, EC 1.1.1.23). Catalysed by phosphoribosyl-ATP pyrophosphohydrolase / phosphoribosyl-AMP cyclohydrolase / histidinol dehydrogenase: 134195265.
10) L-Histidinal => L-Histidine. L-Histidinal + H2O + NAD+ <=> L-Histidine + NADH + H+ (R01163, EC 1.1.1.23). Catalysed by phosphoribosyl-ATP pyrophosphohydrolase / phosphoribosyl-AMP cyclohydrolase / histidinol dehydrogenase: 134195265.

Ergothioneine biosynthesis, fungi, histidine => ergothioneine (module M01061, partly present)
1) L-Histidine => Hercynine. L-Histidine + 3 S-Adenosyl-L-methionine + H+ <=> Hercynine + 3 S-Adenosyl-L-homocysteine (R01169, EC 2.1.1.44). Catalysed by L-histidine Nalpha-methyltransferase / hercynylcysteine S-oxide synthase: 134192164, 134192166, 134192167.
2) Hercynine => S-(Hercyn-2-yl)-L-cysteine S-oxide. Hercynine + L-Cysteine + Oxygen <=> S-(Hercyn-2-yl)-L-cysteine S-oxide + H2O (R11014, EC 1.21.3.10). Catalysed by L-histidine Nalpha-methyltransferase / hercynylcysteine S-oxide synthase: 134192164, 134192166, 134192167.
3) S-(Hercyn-2-yl)-L-cysteine S-oxide => Ergothioneine. Reaction R11023.

Further reactions
  Urocanate => 4-Imidazolone-5-propanoate. 4-Imidazolone-5-propanoate <=> Urocanate + H2O (R02914, EC 4.2.1.49). Catalysed by urocanate hydratase: 134197110.
  4-Imidazolone-5-propanoate => N-Formimino-L-glutamate. 4-Imidazolone-5-propanoate + H2O <=> N-Formimino-L-glutamate (R02288, EC 3.5.2.7). Catalysed by imidazolonepropionase: 134197487.
  Imidazole-4-acetaldehyde => Imidazole-4-acetate. Imidazole-4-acetaldehyde + NAD+ + H2O <=> Imidazole-4-acetate + NADH + H+ (R04065, EC 1.2.1.3). Catalysed by aldehyde dehydrogenase family 9 member A1: 134191072; aldehyde dehydrogenase family 7 member A1: 134191856.
  N-Methylhistamine => Methylimidazole acetaldehyde. N-Methylhistamine + H2O + Oxygen <=> Methylimidazole acetaldehyde + Ammonia + Hydrogen peroxide (R04674, EC 1.4.3.4). Catalysed by monoamine oxidase: 134183871.
  Carnosine => beta-Alanyl-N(pi)-methyl-L-histidine. S-Adenosyl-L-methionine + Carnosine <=> S-Adenosyl-L-homocysteine + beta-Alanyl-N(pi)-methyl-L-histidine (R02144, EC 2.1.1.22). Catalysed by carnosine N-methyltransferase: 134186067.

Modules complete in this genome
  Histidine biosynthesis, PRPP => histidine (M00026)
